Hopanoid biosynthesis in Kitasatospora kifunensis

Class: Secondary metabolite biosynthesis. Proteins placed by automatic annotation (unreviewed entries).

Other members. Genes: FHR34_000865 (A0A7W7QY04), FHR34_002009 (A0A7W7R044), FHR34_007036 (A0A7W7RAU6)
